Regulon: LOC101499569 targets
Species: Cicer arietinum
Database: PlantRegMap
Product: WRKY transcription factor 23-like
Method: promoter scan with the factor's binding motif, no further support

Genes with the motif in their promoter (217):
LOC101508061, LOC101488836, LOC101500113, LOC101495240, LOC101506947, LOC101506328, LOC101498383, LOC101501461, LOC105852090, LOC101502739, LOC101507644, LOC101504561, LOC101509043, LOC101496842, LOC101511700, LOC101502382, LOC101497304, LOC101509978, LOC101496436, LOC101499867, LOC101492004, LOC105852944, LOC101507198, LOC101492745, LOC101512201,
LOC101491842, LOC101507270, LOC101505463, LOC101511322, LOC101507496, LOC101506934, LOC101515067, LOC101511811, LOC101510373, LOC101503791, LOC101514282, LOC101503004, TRNAN-GUU, LOC101505741, LOC101494007, LOC101513947, LOC101507451, LOC101512600, LOC101503956, LOC101500474, LOC101509290, LOC101509559, LOC101508444, LOC101512299, LOC101490036,
LOC101510507, LOC101494948, LOC101502993, LOC105853065, LOC101505400, LOC101501665, LOC101501381, LOC101496068, LOC105851071, LOC101515683, LOC101511349, LOC101494640, LOC101508269, LOC101514347, LOC101490764, LOC101510841, LOC101513104, LOC101511697, LOC101492431, LOC101493050, LOC101511073, LOC101500947, LOC101495167, LOC101493495, LOC101499346,
LOC101500981, LOC101498852, LOC101502658, LOC101488377, LOC101514590, LOC101513487, LOC101494205, LOC101506933, LOC101506485, LOC101489214, LOC101493519, LOC101515646, LOC105852741, LOC101496137, LOC101501130, LOC101490391, LOC101498217, LOC101489958, LOC101498241, LOC101496007, LOC101502088, LOC101489642, LOC101511189, LOC101506258, LOC101491929,
LOC101494796, LOC101496378, LOC101514009, LOC101489414, LOC105852203, LOC101513344, LOC101490326, LOC101492786, LOC101507918, LOC101493971, LOC105852499, LOC101507020, LOC101488308, LOC101497501, LOC101511225, LOC101501628, LOC101502963, LOC101497742, LOC101502160, LOC101513520, LOC101505543, LOC101511155, LOC101511401, LOC101488648, LOC101510608,
LOC101497789, UGT71G3, LOC101503022, LOC105852721, LOC101512906, LOC101503029, LOC101503263, LOC101491323, LOC101491589, LOC101511296, LOC101501279, LOC101501594, LOC101514602, LOC101493034, LOC101511005, LOC101511672, LOC105852574, LOC101494946, LOC101504696, LOC101515598, LOC105852175, LOC101498923, LOC101501152, LOC101496650, LOC101496597,
LOC101508218, LOC105852880, LOC101495165, LOC105851172, LOC101497192, LOC101490538, LOC101490792, LOC105852864, LOC101498916, LOC101501701, LOC101514363, LOC101494326, LOC101509716, LOC101513704, LOC101499064, LOC105851472, LOC101491501, LOC101488328, LOC101492823, LOC101503141, LOC101494418, LOC101510992, LOC101506449, LOC101512737, LOC101508965,
LOC101513585, LOC101494236, LOC101510260, LOC101502198, LOC101496322, LOC101507581, LOC101508806, LOC101509534, LOC101505712, LOC101514311, LOC101503346, LOC101501199, LOC101512027, LOC105852583, LOC101498591, LOC101498539, LOC101489689, LOC101506543, LOC101498882, LOC101509940, LOC105852037, LOC101513803, LOC105851392, LOC105852960, LOC101499696,
LOC101507693, LOC101490688, LOC101498258, LOC101501013, LOC101488358, LOC101488930, LOC101493103, LOC101500961, LOC101493334, LOC101506586, LOC101498471, LOC101499009, LOC101511207, LOC101490201, LOC101499248, LOC101504687, LOC101494285
